Organism: Thyridium curvatum. Proteins placed by automatic annotation (unreviewed entries).

Sub-pathway: XMP from IMP
Step 1 of 1: IMP dehydrogenase (EC 1.1.1.205). Genes: E0L32_003312 (A0A507BEJ7)
  IMP + NAD(+) + H2O = XMP + NADH + H(+) [RHEA:11708]

Pathway: XMP biosynthesis via de novo pathway (purine metabolism) in Thyridium curvatum.
